Organism: Dokdonella koreensis DS-123. Proteins placed by automatic annotation (unreviewed entries).

Sub-pathway: formate from formaldehyde (glutathione route)
Step 1 of 3: S-(hydroxymethyl)glutathione synthase (EC 4.4.1.22). Genes: gfa (I596_2122, A0A160DVJ5)
  S-(hydroxymethyl)glutathione = glutathione + formaldehyde [RHEA:22488]

Pathway: formaldehyde degradation (one-carbon metabolism) in Dokdonella koreensis DS-123.
